# Flagellar assembly - Leminorella grimontii
KEGG pathway lgb02040
Organism: Leminorella grimontii (Prokaryotes > Bacteria > Enterobacteria > Leminorella)
The steps and any description are KEGG's general ones. This genome's genes are matched to them by orthology.
Only part of this genome's gene assignments is listed here.
Class: Cellular Processes > Cell motility

Genes
* flgA (V8L73_00655): flagellar basal body P-ring formation protein FlgA [K02386]
* flgB (V8L73_00660): flagellar basal-body rod protein FlgB [K02387]
* flgC (V8L73_00665): flagellar basal-body rod protein FlgC [K02388]
* flgE (V8L73_00675): flagellar hook protein FlgE [K02390]
* flgG (V8L73_00685): flagellar basal-body rod protein FlgG [K02392]
* flgH (V8L73_00690): flagellar L-ring protein FlgH [K02393]
* flgK (V8L73_00705): flagellar hook-associated protein 1 [K02396]
* flgL (V8L73_00710): flagellar hook-associated protein 3 FlgL [K02397]
* flgM (V8L73_00650): negative regulator of flagellin synthesis FlgM [K02398]
* flhA (V8L73_00560): flagellar biosynthesis protein FlhA [K02400]
* lafA (V8L73_00730): flagellin [K02406]
* fliD (V8L73_00735): flagellar hook-associated protein 2 [K02407]
* fliF (V8L73_00605): flagellar M-ring protein FliF [K02409]
* fliH (V8L73_00615): flagellar assembly protein FliH [K02411]
* fliI (V8L73_00620): flagellum-specific ATP synthase [K02412; EC 7.4.2.8]
* fliP (V8L73_00580): flagellar biosynthesis protein FliP [K02419]
* fliR (V8L73_00570): flagellar biosynthesis protein FliR [K02421]
* fliS (V8L73_00740): flagellar secretion chaperone FliS [K02422]
* motA (V8L73_00765): chemotaxis protein MotA [K02556]
* lafU (V8L73_00770): chemotaxis protein MotB [K02557]
* rpoD (V8L73_14720): RNA polymerase primary sigma factor [K03086]
* rpoN (V8L73_15325): RNA polymerase sigma-54 factor [K03092]
